MapMan bin: Protein homeostasis > proteolysis > aspartic-type peptidase activities > A1-class protease (Pepsin)
Species: Triticum dicoccoides
Database: MapMan bin assignment (PLAZA 5.0)
Identifier: 19.4.3.1
Parent bin: Protein homeostasis > proteolysis > aspartic-type peptidase activities

Genes assigned to this bin (203):
LOC119266775, LOC119266847, LOC119268455, LOC119268570, LOC119269921, LOC119270353, LOC119273517, LOC119274508, LOC119274596, LOC119276210, LOC119276344, LOC119278477, LOC119278478, LOC119279856, LOC119280571, LOC119280998, LOC119282462, LOC119284492, LOC119286692, LOC119288258, LOC119291700, LOC119292230, LOC119293418, LOC119297423, LOC119299514,
LOC119302706, LOC119304041, LOC119305655, LOC119305888, LOC119307274, LOC119307622, LOC119309937, LOC119310637, LOC119312321, LOC119317680, LOC119317683, LOC119317831, LOC119320424, LOC119323051, LOC119324431, LOC119324554, LOC119324641, LOC119324883, LOC119327352, LOC119327515, LOC119327812, LOC119329347, LOC119329908, LOC119330545, LOC119330997,
LOC119331161, LOC119331219, LOC119332325, LOC119333876, LOC119335775, LOC119336793, LOC119337246, LOC119338679, LOC119341209, LOC119341420, LOC119342172, LOC119349609, LOC119354046, LOC119359295, LOC119360752, LOC119362131, LOC119363135, LOC119364004, LOC119364203, LOC119367299, LOC119367301, LOC119367658, TRIDC1AG037710, TRIDC1AG056930, TRIDC1AG059590,
TRIDC1AG065210, TRIDC1AG065220, TRIDC1BG014360, TRIDC1BG042960, TRIDC1BG065520, TRIDC1BG074510, TRIDC1BG074520, TRIDC2AG005460, TRIDC2AG007460, TRIDC2AG013040, TRIDC2AG013960, TRIDC2AG013970, TRIDC2AG016080, TRIDC2AG020510, TRIDC2AG028950, TRIDC2AG028980, TRIDC2AG039670, TRIDC2AG046020, TRIDC2AG046030, TRIDC2AG077660, TRIDC2AG077670, TRIDC2AG079200, TRIDC2BG008620, TRIDC2BG016030, TRIDC2BG016900,
TRIDC2BG019370, TRIDC2BG024400, TRIDC2BG032650, TRIDC2BG032670, TRIDC2BG048960, TRIDC2BG048970, TRIDC2BG051240, TRIDC2BG085560, TRIDC2BG085580, TRIDC2BG087480, TRIDC3AG015110, TRIDC3AG015540, TRIDC3AG031990, TRIDC3AG039980, TRIDC3AG042460, TRIDC3AG045910, TRIDC3AG052020, TRIDC3AG058520, TRIDC3AG058560, TRIDC3AG076250, TRIDC3BG019640, TRIDC3BG019680, TRIDC3BG040440, TRIDC3BG045180, TRIDC3BG048410,
TRIDC3BG052040, TRIDC3BG058590, TRIDC3BG064450, TRIDC3BG065510, TRIDC3BG072640, TRIDC3BG079680, TRIDC3BG079700, TRIDC4AG013070, TRIDC4AG034650, TRIDC4AG034660, TRIDC4AG036540, TRIDC4AG051240, TRIDC4AG051800, TRIDC4AG052590, TRIDC4AG069670, TRIDC4AG069770, TRIDC4BG013080, TRIDC4BG015220, TRIDC4BG015790, TRIDC4BG037300, TRIDC4BG047360, TRIDC4BG056020, TRIDC4BG056090, TRIDC4BG056100, TRIDC5AG018120,
TRIDC5AG018940, TRIDC5AG021350, TRIDC5AG035570, TRIDC5AG037190, TRIDC5AG055130, TRIDC5AG064830, TRIDC5AG076700, TRIDC5BG009970, TRIDC5BG020910, TRIDC5BG037440, TRIDC5BG042890, TRIDC5BG053130, TRIDC5BG059090, TRIDC5BG075020, TRIDC5BG077920, TRIDC5BG081420, TRIDC6AG043250, TRIDC6AG044370, TRIDC6AG055590, TRIDC6BG050930, TRIDC6BG052060, TRIDC6BG065140, TRIDC7AG004230, TRIDC7AG005380, TRIDC7AG005430,
TRIDC7AG020990, TRIDC7AG021630, TRIDC7AG026390, TRIDC7AG028190, TRIDC7AG028260, TRIDC7AG028270, TRIDC7AG054900, TRIDC7AG066980, TRIDC7AG068250, TRIDC7AG070350, TRIDC7AG073750, TRIDC7AG074890, TRIDC7BG011850, TRIDC7BG016920, TRIDC7BG019030, TRIDC7BG019080, TRIDC7BG019090, TRIDC7BG047640, TRIDC7BG048890, TRIDC7BG059090, TRIDC7BG060010, TRIDC7BG060020, TRIDC7BG060810, TRIDC7BG062000, TRIDC7BG062020,
TRIDC7BG062030, TRIDC7BG062070, TRIDC7BG070130
